XMP biosynthesis via de novo pathway in Methylomusa anaerophila

Class: Purine metabolism. Proteins placed by automatic annotation (unreviewed entries).

Sub-pathway: XMP from IMP
Step 1 of 1: IMP dehydrogenase (EC 1.1.1.205). Genes: guaB_2 (MAMMFC1_03765, A0A348APQ8)
  IMP + NAD(+) + H2O = XMP + NADH + H(+) [RHEA:11708]
